MapMan bin: Protein homeostasis > proteolysis > protease inhibitor activities > Cystatin protease inhibitor
Species: Glycine max
Database: MapMan bin assignment (MapMan store resource 533)
Identifier: 19.4.6.5
Parent bin: Protein homeostasis > proteolysis > protease inhibitor activities

Genes assigned to this bin (18):
- LOC100789292 (cysteine proteinase inhibitor 1)
- LOC100527919 (cysteine proteinase inhibitor B)
- LOC100809340 (cysteine proteinase inhibitor 4)
- LOC100803955 (cysteine proteinase inhibitor)
- LOC100810049 (cysteine proteinase inhibitor 1)
- LOC100775792 (cysteine proteinase inhibitor 4)
- LOC100813916 (cysteine proteinase inhibitor 1)
- LOC100797842 (cysteine proteinase inhibitor)
- LOC100816527 (cysteine proteinase inhibitor 1)
- LOC100306670 (cysteine proteinase inhibitor 1)
- LOC100783139 (cysteine proteinase inhibitor 1)
- R1 (cysteine proteinase inhibitor)
- LOC100802909 (cysteine proteinase inhibitor 1)
- L1 (cysteine proteinase inhibitor)
- N2 (cysteine proteinase inhibitor)
- LOC100499887 (uncharacterized LOC100499887)
- CYSTATIN (cysteine proteinase inhibitor)
- LOC100810979 (multicystatin-like)
